L-arginine biosynthesis in Candidatus Fukatsuia symbiotica

Class: Amino-acid biosynthesis. Proteins placed by automatic annotation (unreviewed entries).

Sub-pathway: carbamoyl phosphate from bicarbonate
Step 1 of 1: carbamoyl-phosphate synthase (glutamine-hydrolyzing) (EC 6.3.5.5). Genes: carA (CCS41_08460, A0A2U8I5Y5)
  hydrogencarbonate + L-glutamine + 2 ATP + H2O = carbamoyl phosphate + L-glutamate + 2 ADP + phosphate + 2 H(+) [RHEA:18633]
  L-glutamine + H2O = L-glutamate + NH4(+) [RHEA:15889]
Step 1 of 1: carbamoyl-phosphate synthase (glutamine-hydrolyzing) (EC 6.3.5.5); carbamoyl-phosphate synthase (ammonia) (EC 6.3.4.16). Genes: carB (CCS41_08465, A0A2U8I5T4)
  hydrogencarbonate + L-glutamine + 2 ATP + H2O = carbamoyl phosphate + L-glutamate + 2 ADP + phosphate + 2 H(+) [RHEA:18633]
  hydrogencarbonate + NH4(+) + 2 ATP = carbamoyl phosphate + 2 ADP + phosphate + 2 H(+) [RHEA:18029]

Not placed at a step:
Other members. Genes: argR (CCS41_00630, A0A2U8I2K1)
